# Protein modification > phosphorylation > TKL protein kinase superfamily > LRR-VI protein kinase families > protein kinase (LRR-VI-2)

Organism: Glycine max
Source: MapMan bin assignment (MapMan store resource 533)

Genes assigned to this bin (17):
- glyma.01g050200
- LOC100779427 (probable inactive receptor-like protein kinase At3g56050)
- LOC100779744 (probable LRR receptor-like serine/threonine-protein kinase At1g63430)
- LOC100781978 (probable LRR receptor-like serine/threonine-protein kinase At1g63430)
- LOC100784541 (probable inactive receptor-like protein kinase At3g56050)
- LOC100786591 (protein MALE DISCOVERER 2)
- LOC100788002 (protein MALE DISCOVERER 2)
- LOC100792145 (probable LRR receptor-like serine/threonine-protein kinase At1g63430)
- LOC100792450 (probable inactive receptor-like protein kinase At3g56050)
- LOC100794714 (probable LRR receptor-like serine/threonine-protein kinase At1g63430)
- LOC100801161 (inactive receptor-like serine/threonine-protein kinase At2g40270)
- LOC100807163 (probable inactive receptor-like protein kinase At3g56050)
- LOC100808098 (protein MALE DISCOVERER 2)
- LOC100808994 (protein MALE DISCOVERER 2-like)
- LOC100809790 (probable inactive receptor-like protein kinase At3g56050)
- LOC100814122 (inactive receptor-like serine/threonine-protein kinase At2g40270)
- LOC100820416 (probable inactive receptor-like protein kinase At3g56050)

Identifier: 18.4.1.6.2
Parent bin: Protein modification > phosphorylation > TKL protein kinase superfamily > LRR-VI protein kinase families
